L-phenylalanine biosynthesis in Sphaerisporangium siamense

Class: Amino-acid biosynthesis. Proteins placed by automatic annotation (unreviewed entries).

Sub-pathway: phenylpyruvate from prephenate
Step 1 of 1: prephenate dehydratase (EC 4.2.1.51). Genes: pheA (BJ982_001563, A0A7W7D482)
  prephenate + H(+) = 3-phenylpyruvate + CO2 + H2O [RHEA:21648]
